ketolysis in Fistulifera solaris
Subsystem of 16bestgem Fistulifera solaris, a genome-scale metabolic model of Fistulifera solaris. It holds 3 reactions and 18 genes.

- NAD+ + (R)-3-hydroxybutanoate ⇌ acetoacetate + NADH + H+ in the cytosol. 3-hydroxybutyrate dehydrogenase, encoded by (FisN_20Lh164 and FisN_20Hh164) or (FisN_1Hh655 and FisN_1Lh655) or (FisN_20Hh225 and FisN_20Lh225).
- succinyl-CoA + acetoacetate ⇌ succinate + acetoacetyl-CoA in the cytosol. 3-oxoacid CoA-transferase, encoded by FisN_2Lh543 and FisN_2Hh543.
- 2 acetyl-CoA ⇌ acetoacetyl-CoA + CoA in the cytosol. acetyl-CoA acyltransferase 2, encoded by (FisN_16Hh157 and FisN_16Lh157) or (FisN_21Hh275 and FisN_21Lh275) or (FisN_20Hh178 and FisN_20Lh178) or (FisN_10Lh167 and FisN_10Hh167) or (FisN_26Lh168 and FisN_26Hh168).

Genes: FisN_20Lh164, FisN_20Hh164, FisN_1Hh655, FisN_1Lh655, FisN_20Hh225, FisN_20Lh225, FisN_16Hh157, FisN_16Lh157, FisN_21Hh275, FisN_21Lh275, FisN_20Hh178, FisN_20Lh178, FisN_10Lh167, FisN_10Hh167, FisN_26Lh168, FisN_26Hh168, FisN_2Lh543, FisN_2Hh543